Protein modification > phosphorylation > CAMK protein kinase superfamily > SNF1-related SnRK1 kinase complex > catalytic subunit alpha
Actinidia chinensis, MapMan bin assignment (PLAZA 5.0)

Identifier: 18.4.5.1.1
Parent bin: Protein modification > phosphorylation > CAMK protein kinase superfamily > SNF1-related SnRK1 kinase complex

Genes assigned to this bin (2):
- Actinidia38199
- Actinidia17568
